Organism: Yokenella regensburgei W13, genome GCF_012109195.1 (Gammaproteobacteria); 3 of 3 orthologous groups of one pathway present.

- LipA, Lipoate synthase (COG0320; EC 2.8.1.8): HEC60_RS00395 (WP_038254723.1, 321 aa)
- LipB, Lipoate-protein ligase B (COG0321; EC 2.3.1.181): HEC60_RS00405 (WP_006819007.1, 213 aa)
- LplA, Lipoate-protein ligase A (COG0095; EC 6.3.1.20): HEC60_RS21155 (WP_006817042.1, 338 aa)

Pathway or system: Lipoate biosynthesis.
